Klebsiella planticola A2-F21
============================

Carbohydrate-active enzymes of this genome, by CAZy family (locus or protein name [GenBank protein]).
Taxonomy ID: 575
Lineage: cellular organisms; Bacteria; Pseudomonadati; Pseudomonadota; Gammaproteobacteria; Enterobacterales; Enterobacteriaceae; Klebsiella
Glycoside Hydrolases (GH) in 72 proteins; GlycosylTransferases (GT) in 50 proteins; Polysaccharide Lyases (PL) in 7 proteins; Carbohydrate Esterases (CE) in 5 proteins; Carbohydrate-Binding Modules (CBM) in 12 proteins

GH1
  MNO12_06900 [UNK76282.1]
  MNO12_26515 [UNK74973.1]
  MNO12_20285 [UNK73847.1]
  MNO12_08530 [UNK76582.1]
  MNO12_21515 [UNK74064.1]
  MNO12_22895 (AscB) [UNK74320.1]
  MNO12_19180 [UNK73647.1]
GH2
  MNO12_00415 [UNK75104.1]
GH3
  MNO12_03565 [UNK75670.1]
  MNO12_04690 (NagZ) [UNK75880.1]
  MNO12_22935 (BglX) [UNK74327.1]
GH4
  MNO12_15000 [UNK72885.1]
  MNO12_03805 [UNK75713.1]
  MNO12_13055 [UNK77413.1]
  MNO12_15380 [UNK72950.1]
GH5
  MNO12_01070 [UNK75222.1]
GH8
  MNO12_15990 [UNK73059.1]
  MNO12_16040 (BcsZ) [UNK73069.1]
GH13
  MNO12_15765 [UNK73022.1]
  MNO12_24005 (AmyA) [UNK74519.1]
  MNO12_18730 (fragment) [UNK77685.1]
  MNO12_12415 (TreC) [UNK77293.1]
GH18
  MNO12_04015 [UNK75754.1]
GH20
  MNO12_12395 [UNK77289.1]
  MNO12_23890 [UNK74501.1]
GH23
  MNO12_18805 (MltC) [UNK77688.1]
  MNO12_21235 (MltF) [UNK74010.1]
  MNO12_13335 [UNK77467.1]
  MNO12_24705 (EmtA) [UNK74644.1]
  MNO12_11420 (SltY) [UNK77113.1]
GH23+CBM50+CBM50
  MNO12_10230 (MltD) [UNK76898.1]
GH24
  MNO12_04200 [UNK75787.1]
  MNO12_00625 [UNK75142.1]
  MNO12_05805 [UNK76079.1]
  MNO12_18185 [UNK73468.1]
  MNO12_06650 [UNK77569.1]
GH28
  MNO12_01815 (fragment) [UNK75349.1]
  MNO12_04935 [UNK75924.1]
GH31
  MNO12_06870 [UNK76276.1]
GH32
  MNO12_19575 [UNK73718.1]
  MNO12_08515 [UNK76580.1]
GH36
  MNO12_14490 [UNK72791.1]
  MNO12_17775 [UNK73396.1]
GH37
  MNO12_16100 [UNK73080.1]
  MNO12_24720 [UNK74647.1]
GH42
  MNO12_12575 [UNK77324.1]
  MNO12_09095 [UNK76684.1]
GH43
  MNO12_10825 [UNK77002.1]
GH43+CBM91
  MNO12_22880 [UNK74318.1]
  MNO12_12155 [UNK77244.1]
GH53
  MNO12_09100 [UNK76685.1]
GH77
  MNO12_16640 (MalQ) [UNK73182.1]
GH88
  MNO12_18705 [UNK73561.1]
GH102
  MNO12_19805 (MltA) [UNK73755.1]
GH103
  MNO12_20365 (MltB) [UNK73863.1]
GH105
  MNO12_24170 [UNK74546.1]
GH108
  MNO12_00335 [UNK75091.1]
GH127
  MNO12_15740 [UNK73017.1]
GH154
  MNO12_18695 [UNK73559.1]
GH186
  MNO12_04895 (MdoG) [UNK75918.1]
  MNO12_02400 [UNK75456.1]
GHnc
  MNO12_15770 [UNK73023.1]
  MNO12_00940 [UNK75201.1]
  MNO12_03375 [UNK75634.1]
  MNO12_04735 (YceG) [UNK75888.1]
GT2
  MNO12_10060 [UNK76867.1]
  MNO12_16280 (ArnC) [UNK73112.1]
  MNO12_15560 [UNK72982.1]
  MNO12_23395 [UNK74412.1]
  MNO12_23310 [UNK74397.1]
  MNO12_15970 (BcsA) [UNK73056.1]
  MNO12_16355 [UNK73127.1]
  MNO12_23305 [UNK74396.1]
  MNO12_23280 [UNK74391.1]
  MNO12_04890 (MdoH) [UNK75917.1]
  MNO12_15550 [UNK72980.1]
  MNO12_23385 [UNK74410.1]
  MNO12_09895 [UNK76837.1]
  MNO12_16030 (BcsA) [UNK73067.1]
  MNO12_15625 [UNK72995.1]
GT4
  MNO12_23390 [UNK74411.1]
  MNO12_10070 [UNK76869.1]
  MNO12_15570 [UNK72984.1]
  MNO12_15565 [UNK72983.1]
  MNO12_10065 [UNK76868.1]
GT5
  MNO12_02930 (GlgA) [UNK75552.1]
  MNO12_16600 (GlgA) [UNK73174.1]
GT9
  MNO12_15575 (RfaQ) [UNK72985.1]
  MNO12_04330 [UNK77543.1]
  MNO12_15585 [UNK72987.1]
  MNO12_15600 (RfaC) [UNK72990.1]
  MNO12_15605 (RfaF) [UNK72991.1]
GT19
  MNO12_10380 (LpxB) [UNK76920.1]
GT20
  MNO12_24155 (OtsA) [UNK74543.1]
GT26
  MNO12_14065 (RffM) [UNK72719.1]
GT28
  MNO12_10925 (MurG) [UNK77022.1]
GT30
  MNO12_15555 (WaaA) [UNK72981.1]
GT35
  MNO12_16635 (MalP) [UNK73181.1]
  MNO12_16605 (GlgP) [UNK73175.1]
  MNO12_02925 (GlgP) [UNK75551.1]
GT51
  MNO12_21390 (PbpC) [UNK74039.1]
  MNO12_10535 (MrcB) [UNK76949.1]
  MNO12_16735 (MrcA) [UNK73201.1]
  MNO12_17455 (MtgA) [UNK73336.1]
GT56
  MNO12_14075 [UNK72721.1]
GT73
  MNO12_15595 [UNK72989.1]
GT83
  MNO12_16295 (ArnT) [UNK73115.1]
GT84+GH189+GH94
  MNO12_02475 [UNK75469.1]
GT111+GT8
  MNO12_23375 [UNK74408.1]
GT119
  MNO12_10930 (FtsW) [UNK77023.1]
  MNO12_07785 (MrdB) [UNK76441.1]
GT120
  MNO12_14070 (WzyE) [UNK72720.1]
GT121
  MNO12_15590 [UNK72988.1]
GTnc
  MNO12_23325 [UNK74400.1]
PL9
  MNO12_14835 [UNK72853.1]
PL17
  MNO12_24525 [UNK74612.1]
PL22
  MNO12_19550 [UNK73713.1]
  MNO12_19585 [UNK73720.1]
PL38
  MNO12_24530 [UNK74613.1]
  MNO12_24555 [UNK74618.1]
PL42
  MNO12_04085 [UNK75767.1]
CE4
  MNO12_05310 (PuuE) [UNK75989.1]
CE8
  MNO12_07180 [UNK76338.1]
CE9
  MNO12_17790 (NagA) [UNK73399.1]
  MNO12_07635 (NagA) [UNK76418.1]
CE11
  MNO12_10895 (LpxC) [UNK77016.1]
CBM34+GH13
  MNO12_09530 (MalZ) [UNK76767.1]
CBM41+CBM48+GH13
  MNO12_10550 (PulA) [UNK76952.1]
CBM48+GH13
  MNO12_16585 (GlgB) [UNK73171.1]
  MNO12_02940 (GlgB) [UNK75554.1]
  MNO12_16590 (GlgX) [UNK73172.1]
CBM50
  MNO12_19250 [UNK73660.1]
  MNO12_20110 (NlpD) [UNK73813.1]
  MNO12_24260 (MepM) [UNK74564.1]